One subsystem of EMBL GEMs Maribacter sedimenticola DSM 19840, a genome-scale metabolic model of Maribacter sedimenticola DSM 19840: 5 reactions and 3 genes.
The model file names no subsystems; reactions are grouped by the subsystem or pathway that their identifiers have in BiGG, VMH, KEGG or MetaCyc, so a group may be only a fragment of its pathway.

- CO2 + 5,10-Methylenetetrahydrofolate + Nicotinamide adenine dinucleotide - reduced + Ammonium -> Glycine + Nicotinamide adenine dinucleotide + 5,6,7,8-Tetrahydrofolate in the cytosol. GLYCL 2 (EC 2.1.2.10), encoded by WP_089259835.1.
- CO2 + H2O <-> Carbonic acid in the cytosol. Carboxylic acid dissociation, encoded by WP_089261020.1.
- 2 H+ + Nitrate + 2 Reduced ferredoxin -> H2O + Nitrite + 2 Oxidized ferredoxin in the cytosol. Ferredoxin-nitrate reductase (EC 1.7.7.2), encoded by WP_089261146.1.
- 3 Ubiquinol-8 [cytosol] + 2 H+ [periplasm] + Nitrite [periplasm] -> 3 Ubiquinone-8 [cytosol] + 2 H2O [periplasm] + Ammonium [periplasm]. Nitrite Reductase (Ubiquinole-8, periplasm), no gene assigned.
- 3 Menaquinol 8 [cytosol] + 2 H+ [periplasm] + Nitrite [periplasm] -> 3 Menaquinone 8 [cytosol] + 2 H2O [periplasm] + Ammonium [periplasm]. Nitrite Reductase (Menaquinole-8, periplasm), no gene assigned.

Genes: WP_089259835.1, WP_089261020.1, WP_089261146.1

Subsystem: Nitrogen metabolism